Organism: Actinomyces urogenitalis DSM 15434. Proteins placed by automatic annotation (unreviewed entries).

Member: molybdopterin molybdotransferase (EC 2.10.1.1). Genes: HMPREF0058_0613 (C0W419), HMPREF0058_2202 (C0W8K8)
  adenylyl-molybdopterin + molybdate = Mo-molybdopterin + AMP + H(+) [RHEA:35047]
Member: GTP 3',8-cyclase (EC 4.1.99.22). Genes: moaA (HMPREF0058_2205, C0W8L1)
  GTP + AH2 + S-adenosyl-L-methionine = (8S)-3',8-cyclo-7,8-dihydroguanosine 5'-triphosphate + 5'-deoxyadenosine + L-methionine + A + H(+) [RHEA:49576]
Other members. Genes: moaC (HMPREF0058_1894, C0W7Q0), HMPREF0058_2201 (C0W8K7)

Pathway: molybdopterin biosynthesis (cofactor biosynthesis) in Actinomyces urogenitalis DSM 15434.
